Starch and sucrose metabolism in Citrobacter amalonaticus YG6
Subsystem of AGORA2 Citrobacter amalonaticus YG6, a genome-scale metabolic model of Citrobacter amalonaticus YG6, version 2.01. It holds 22 reactions and 17 genes.

reaction | equation | compartment | EC | gene rule | PMID
Amylomaltase (maltotriose) | Maltose + maltotriose => D-glucose + Maltotetraose | cytosol | 2.4.1.25 | Citrobacter_amalonaticus_YG6__.RAST.CDS.3743 | -
beta-glucosidase (methyl-alpha-D-glucoside) | Water + alpha-Methyl-D-glucoside <=> D-glucose + methanol | cytosol | 3.2.1.21 | Citrobacter_amalonaticus_YG6__.RAST.CDS.554 or Citrobacter_amalonaticus_YG6__.RAST.CDS.1618 | -
beta-glucosidase | Water + beta-Methylglucoside <=> D-glucose + methanol | cytosol | 3.2.1.21 | Citrobacter_amalonaticus_YG6__.RAST.CDS.554 or Citrobacter_amalonaticus_YG6__.RAST.CDS.1618 | -
Maltose phosphorylase | Maltose + hydrogenphosphate <=> beta D-Glucose 1-phosphate + D-glucose | cytosol | 2.4.1.8 | Citrobacter_amalonaticus_YG6__.RAST.CDS.3239 and Citrobacter_amalonaticus_YG6__.RAST.CDS.3239 | -
alpha,alpha-Trehalose:orthophosphate beta-D-glucosyltransferase | hydrogenphosphate + Trehalose <=> beta D-Glucose 1-phosphate + D-glucose | cytosol | 2.4.1.64 | Citrobacter_amalonaticus_YG6__.RAST.CDS.3239 and Citrobacter_amalonaticus_YG6__.RAST.CDS.3239 | -
Amylomaltase (maltotetraose) | Maltose + Maltotetraose => D-glucose + maltopentaose | cytosol | 2.4.1.25 | Citrobacter_amalonaticus_YG6__.RAST.CDS.3743 | -
Amylomaltase (maltopentaose) | Maltose + maltopentaose => D-glucose + Maltohexaose | cytosol | 2.4.1.25 | Citrobacter_amalonaticus_YG6__.RAST.CDS.3743 | -
Amylomaltase (maltohexaose) | Maltose + Maltohexaose => D-glucose + maltoheptaose | cytosol | 2.4.1.25 | Citrobacter_amalonaticus_YG6__.RAST.CDS.3743 | -
Maltodextrin phosphorylase (maltoheptaose) | maltoheptaose + hydrogenphosphate <=> D-Glucose 1-phosphate + Maltohexaose | cytosol | 2.4.1.1 | Citrobacter_amalonaticus_YG6__.RAST.CDS.3744 | -
Maltodextrin phosphorylase (maltopentaose) | maltopentaose + hydrogenphosphate <=> D-Glucose 1-phosphate + Maltotetraose | cytosol | 2.4.1.1 | Citrobacter_amalonaticus_YG6__.RAST.CDS.3744 | -
Maltodextrin phosphorylase (maltohexaose) | Maltohexaose + hydrogenphosphate <=> D-Glucose 1-phosphate + maltopentaose | cytosol | 2.4.1.1 | Citrobacter_amalonaticus_YG6__.RAST.CDS.3744 | -
1,4-beta-D-Glucan glucohydrolase | cellobiose + Water => 2 D-glucose | cytosol | 3.2.1.21 | Citrobacter_amalonaticus_YG6__.RAST.CDS.1618 or Citrobacter_amalonaticus_YG6__.RAST.CDS.554 | -
glycogen synthase (ADPGlc) | ADP alpha-D-glucoside(2-) => ADP + Glycogen + proton | cytosol | 2.4.1.21 | Citrobacter_amalonaticus_YG6__.RAST.CDS.842 | -
glycogen phosphorylase | Glycogen + hydrogenphosphate => D-Glucose 1-phosphate | cytosol | - | Citrobacter_amalonaticus_YG6__.RAST.CDS.3744 or Citrobacter_amalonaticus_YG6__.RAST.CDS.843 | -
Alpha-Glucosidase | Water + Maltose => 2 D-glucose | cytosol | 3.2.1.20 | Citrobacter_amalonaticus_YG6__.RAST.CDS.2223 or Citrobacter_amalonaticus_YG6__.RAST.CDS.1787 | -
maltose-6-phosphate hydrolase | Water + Maltose 6-phosphate => D-Glucose 6-phosphate + D-glucose | cytosol | 3.2.1.122 | Citrobacter_amalonaticus_YG6__.RAST.CDS.627 | -
alpha,alpha-trehalose-phosphate synthase (UDP-forming) | D-Glucose 6-phosphate + UDPglucose => proton + alpha,alpha-Trehalose 6-phosphate + UDP | cytosol | 2.4.1.15 | Citrobacter_amalonaticus_YG6__.RAST.CDS.1401 | -
trehalose-6-phosphate hydrolase | Water + alpha,alpha-Trehalose 6-phosphate => D-Glucose 6-phosphate + D-glucose | cytosol | 3.2.1.93 | Citrobacter_amalonaticus_YG6__.RAST.CDS.952 | -
trehalose-phosphatase | Water + alpha,alpha-Trehalose 6-phosphate => hydrogenphosphate + Trehalose | cytosol | 3.1.3.12 | Citrobacter_amalonaticus_YG6__.RAST.CDS.1402 | -
Alpha, Alpha-Trehalase | Water + Trehalose => 2 D-glucose | cytosol | 3.2.1.28 | Citrobacter_amalonaticus_YG6__.RAST.CDS.1270 or Citrobacter_amalonaticus_YG6__.RAST.CDS.760 | -
maltose O-acetyltransferase | Acetyl-CoA + Maltose <=> Acetyl-maltose + Coenzyme A | cytosol | 2.3.1.79 | Citrobacter_amalonaticus_YG6__.RAST.CDS.1869 | -
UDPglucose Pyrophosphohydrolase | Water + UDPglucose => D-Glucose 1-phosphate + 2 proton + UMP | cytosol | 3.6.1.45, 3.6.1.8, 3.6.1.9 | Citrobacter_amalonaticus_YG6__.RAST.CDS.1890 | -